XMP biosynthesis via de novo pathway in Natronoarchaeum philippinense

Class: Purine metabolism. Proteins placed by automatic annotation (unreviewed entries).

Sub-pathway: XMP from IMP
Step 1 of 1: IMP dehydrogenase (EC 1.1.1.205). Genes: guaB (SAMN06269185_1086, A0A285NE51)
  IMP + NAD(+) + H2O = XMP + NADH + H(+) [RHEA:11708]
